γ-glutamyl cycle

Organism: Quercus suber
Source: CorkoakCyc enzyme list, placed on PMN pathways by enzyme name (computationally predicted pathway/genome database)

Identifier: PWY-4041
Synonyms: glutathione metabolism
Pathway class: Reductant Biosynthesis
Sub-pathways: glutathione biosynthesis
Evidence in the reference record: computational

Summary (from the reference record of this pathway):
General background: The γ-glutamyl cycle has long been regarded as a glutathione-dependent amino acid transport system across membranes into cells such as L-cysteine, L-methionine, and L-glutamine [PMID 5274454]. Others have considered the cycle as a producer of extracellular signals, i.e. gamma-glutamyl amino acids, that are converted, for example to 5-oxoproline, which activates uptake and/or metabolism of amino acids [PMID 2575355]. In either case it has been demonstrated that the γ-glutamyl cycle links the intracellular glutathione biosynthesis and the consumption of glutathione, which represents the major thiol and reductant in eukaryotic organisms. About the pathway: The first step in the cycle comprises the formation of γ-glutamyl amino acids by cleaving the γ-peptide bond between glutamate and cysteine. The enzyme(s), i.e. γ-glutamyltransferase (GGT - syn. γ-glutamyl transpeptidase, EC 2.3.2.2) has been identified and partially characterized in Arabidopsis thaliana. It has been shown that the two identified genes encoding GGT are differentially expressed indicating variant functions in special tissues [PMID 17316175]. The following steps catalyzed by γ-glutamylcyclotransferase and 5-oxoprolinase producing 5-oxoproline and L-glutamate, respectively. Those enzymes have not yet been characterized in Arabidopsis, but have been shown to be present in plants [PMID 9601076] [PMID 7445678] [PMID 16660609] [PMID 11302195]. The final steps to close the cycle are carried out by glutamate-cysteine ligase and glutathione-synthase. The formation of the amide linkage between cycsteine and glutamate is catalyzed by the glutamate-cysteine ligase; the reaction has been regarded as rate-limiting step in the formation of glutathione and was characterized in Arabidopsis thaliana [PMID 1112810] [PMID 7937837]. Glutathione synthetase is a physiological dimer and catalyzes the ATP-dependent conversion of L-γ-glutamylcysteine to glutathione. The enzyme has been found and characterized in Arabidopsis confirming its molecular function by recombinant expressed protein and functional complementation of glutathione synthase deficient heterologous organisms [PMID 8612643] [PMID 8914526] [PMID 15302873].

Steps:
1. L-cysteinylglycine + H2O => L-cysteine + glycine (EC 3.4.13.18; RXN-6622)
   enzyme: cysteinylglycine dipeptidase, encoded by LOC112009448, LOC112031273
   follows step 5
2. 5-oxo-L-proline + 2 H2O + ATP => H+ + L-glutamate + phosphate + ADP (EC 3.5.2.9; 5-OXOPROLINASE-ATP-HYDROLYSING-RXN)
   enzyme: 5-oxoprolinase, encoded by LOC111992729, LOC111985093
   follows step 6
[glutathione biosynthesis]
3. L-glutamate + L-cysteine + ATP => γ-L-glutamyl-L-cysteine + ADP + phosphate + H+ (EC 6.3.2.2; GLUTCYSLIG-RXN)
   no enzyme is linked to this step in the database
4. glycine + γ-L-glutamyl-L-cysteine + ATP => glutathione + ADP + phosphate + H+ (EC 6.3.2.3; GLUTATHIONE-SYN-RXN)
   enzyme: glutathione synthetase, encoded by LOC111989781, LOC112004054, LOC112018689, LOC112020095, LOC112005782
5. glutathione + a proteinogenic amino acid => an α-(γ-L-glutamyl)-L-amino acid + L-cysteinylglycine (EC 2.3.2.2; RXN-6601)
   enzyme: gamma-glutamyltranspeptidase, encoded by LOC112002516, LOC112008070, LOC112010088, LOC112010419, LOC111996668, LOC112031331, LOC111987630
6. an α-(γ-L-glutamyl)-L-amino acid => an L-amino acid + 5-oxo-L-proline (EC 4.3.2.9; GAMMA-GLUTAMYLCYCLOTRANSFERASE-RXN)
   no enzyme is linked to this step in the database

Genes (16): LOC112009448, LOC112031273, LOC111992729, LOC111985093, LOC111989781, LOC112004054, LOC112018689, LOC112020095, LOC112005782, LOC112002516, LOC112008070, LOC112010088, LOC112010419, LOC111996668, LOC112031331, LOC111987630
